Organism: Iodidimonas gelatinilytica. Proteins placed by automatic annotation (unreviewed entries).

Sub-pathway: menaquinol from 1,4-dihydroxy-2-naphthoate
Step 2 of 2: demethylmenaquinone methyltransferase (EC 2.1.1.163); 2-methoxy-6-polyprenyl-1,4-benzoquinol methylase (EC 2.1.1.201). Genes: ubiE (JCM17845_13680, A0A5A7MZ62)
  a 2-demethylmenaquinol + S-adenosyl-L-methionine = a menaquinol + S-adenosyl-L-homocysteine + H(+) [RHEA:42640]
  a 2-methoxy-6-(all-trans-polyprenyl)benzene-1,4-diol + S-adenosyl-L-methionine = a 5-methoxy-2-methyl-3-(all-trans-polyprenyl)benzene-1,4-diol + S-adenosyl-L-homocysteine + H(+) [RHEA:28286]

Pathway: menaquinone biosynthesis (quinol/quinone metabolism) in Iodidimonas gelatinilytica.
